A KEGG organism pathway
Organism: Hymenobacter sedentarius (Prokaryotes > Bacteria > Bacteroidota > Hymenobacter)
Projected from a reference pathway through KEGG orthologs, so not all of it need apply to this organism.

## Reactions
Daidzin => Daidzein. Daidzin + H2O <=> Daidzein + beta-D-Glucose (R13051, EC 3.2.1.21). Catalysed by beta-glucosidase: AUC43_06775, AUC43_07710, AUC43_16980.
Genistin => Genistein. Genistin + H2O <=> Genistein + beta-D-Glucose (R13052, EC 3.2.1.21). Catalysed by beta-glucosidase: AUC43_06775, AUC43_07710, AUC43_16980.
Isoquercitrin => Quercetin. Isoquercitrin + H2O <=> Quercetin + beta-D-Glucose (R13065, EC 3.2.1.21). Catalysed by beta-glucosidase: AUC43_06775, AUC43_07710, AUC43_16980.
Naringenin 7-O-beta-D-glucoside => Naringenin. Naringenin 7-O-beta-D-glucoside + H2O <=> Naringenin + beta-D-Glucose (R13081, EC 3.2.1.21). Catalysed by beta-glucosidase: AUC43_06775, AUC43_07710, AUC43_16980.

The pathway described above: Degradation of flavonoids - Hymenobacter sedentarius
KEGG pathway hyg00946
Class: Metabolism > Biosynthesis of other secondary metabolites

Flavonoids are polyphenolic compounds with the C6-C3-C6 skeleton structure. Natural flavonoids, including their O-glycoside and C-glycoside forms, are synthesized as plant secondary metabolites and thus ubiquitously found in foods of plant origin. Because of the potential health benefits of dietary flavonoids, there has been much interest in characterizing the involvement of gut microbiome and identifying key metabolites and their interactions. For example, equol metabolized from soy products is known to have estrogenic activity.
